L-methionine biosynthesis via de novo pathway in Candidatus Nanopelagicus hibericus

Class: Amino-acid biosynthesis. Proteins placed by automatic annotation (unreviewed entries).

Sub-pathway: L-homoserine from L-aspartate
Step 1 of 3: aspartate kinase (EC 2.7.2.4). Genes: B1s21160_05905 (A0A249KAU2)
  L-aspartate + ATP = 4-phospho-L-aspartate + ADP [RHEA:23776]
Step 2 of 3: aspartate-semialdehyde dehydrogenase (EC 1.2.1.11). Genes: asd (B1s21160_05900, A0A249KAK5)
  L-aspartate 4-semialdehyde + phosphate + NADP(+) = 4-phospho-L-aspartate + NADPH + H(+) [RHEA:24284]
Step 3 of 3: homoserine dehydrogenase (EC 1.1.1.3). Genes: B1s21160_04930 (A0A249KA28)
  L-homoserine + NAD(+) = L-aspartate 4-semialdehyde + NADH + H(+) [RHEA:15757]
  L-homoserine + NADP(+) = L-aspartate 4-semialdehyde + NADPH + H(+) [RHEA:15761]

Sub-pathway: L-methionine from L-homocysteine (MetH route)
Step 1 of 1: methionine synthase (EC 2.1.1.13). Genes: B1s21160_03165 (A0A249K976)
  (6S)-5-methyl-5,6,7,8-tetrahydrofolate + L-homocysteine = (6S)-5,6,7,8-tetrahydrofolate + L-methionine [RHEA:11172]

Sub-pathway: O-acetyl-L-homoserine from L-homoserine
Step 1 of 1: homoserine O-acetyltransferase (EC 2.3.1.31). Genes: metXA (B1s21160_02290, A0A249K8V9)
  L-homoserine + acetyl-CoA = O-acetyl-L-homoserine + CoA [RHEA:13701]
